Photosynthesis > photophosphorylation > photosystem I > LHC-I complex > component LHCa6
Spirodela polyrhiza, MapMan bin assignment (MapMan store resource 545)

Identifier: 1.1.4.1.6
Parent bin: Photosynthesis > photophosphorylation > photosystem I > LHC-I complex

Genes assigned to this bin (1):
- spipo0g0031300
